Pathway: Nucleotide excision repair - Weissella tructae WS08
KEGG pathway wce03420
Organism: Weissella tructae WS08 (Prokaryotes > Bacteria > Bacilli > Weissella)
Derived from the reference map by orthology, which does not show that the pathway is active here.
Only part of this genome's gene assignments is listed here.
Class: Genetic Information Processing > Replication and repair

Genes:
  WS08_0599: DNA ligase [K01972; EC 6.5.1.2]
  WS08_0499: DNA-directed DNA polymerase [K02335; EC 2.7.7.7]
  WS08_0067: DNA helicase [K03657; EC 5.6.2.4]
  WS08_0600: DNA helicase [K03657; EC 5.6.2.4]
  WS08_0790: DNA helicase [K03657; EC 5.6.2.4]
  WS08_1034: excinuclease ABC subunit A [K03701]
  WS08_0596: excinuclease ABC subunit B [K03702]
  WS08_0390: excinuclease ABC subunit C [K03703]
  WS08_0239: Transcription-repair-coupling factor [K03723; EC 5.6.2.4]
